Nucleotide interconversion in Tropheryma whipplei TW08 27
Subsystem of AGORA2 Tropheryma whipplei TW08 27, a genome-scale metabolic model of Tropheryma whipplei TW08 27, version 2.01. It holds 51 reactions and 25 genes.

1. Adenylate Kinase (ADK1), EC 2.7.4.3
   AMP + ATP <-> 2 ADP  (cytosol)
   Genes: 218496.4.287_17.peg

2. Adentylate Kinase (GTP) (ADK3), EC 2.7.4.10, 2.7.4.4
   AMP + GTP <-> ADP + GDP  (cytosol)
   Genes: 218496.4.287_17.peg

3. Adenosine Kinase (ADNK1), EC 2.7.1.20, 2.7.1.74
   Adenosine + ATP -> ADP + AMP + H+  (cytosol)
   Genes: TW_RS02535 or WP_011096425.1

4. ADPribose Diphosphatase (ADPRDP), EC 3.6.1.13
   ADPribose + H2O -> AMP + 2 H+ + alpha-D-Ribose 5-phosphate  (cytosol)
   Genes: TW_RS00565 or WP_041610187.1

5. Adenylosuccinate Synthase (ADSS), EC 6.3.4.4
   L-aspartate + GTP + IMP -> N6-(1,2-Dicarboxyethyl)-AMP + GDP + 2 H+ + phosphate  (cytosol)
   Genes: 218496.4.967.peg

6. 3, 5-Bisphosphate Nucleotidase (BPNT), EC 3.1.3.7, 3.1.3.97
   H2O + adenosine 3,5-bismonophosphate(4-) -> AMP + phosphate  (cytosol)

7. Cytidylate Kinase (CMP) (CYTK1), EC 2.7.4.14, 2.7.4.25
   ATP + CMP <-> ADP + CDP  (cytosol)
   Genes: der [TW_RS00280]

8. adenylate kinase (CTP) (ADK5)
   AMP + CTP <-> ADP + CDP  (cytosol)
   Genes: 218496.4.287_17.peg

9. Nucleoside-Diphosphate Kinase (ATP:CDP) (NDPK3), EC 2.7.4.6
   ATP + CDP <-> ADP + CTP  (cytosol)
   Genes: ndk [TW_RS01560] or ndk [WP_011096244.1]

10. dCTP deaminase (DCTPD2), EC 3.5.4.13
   CTP + H2O + H+ -> Ammonium + UTP  (cytosol)
   Genes: dcd [WP_011096733.1]

11. CTP Synthase (NH3) (CTPS1), EC 6.3.4.2
   ATP + Ammonium + UTP -> ADP + CTP + 2 H+ + phosphate  (cytosol)
   Genes: TW_RS00575

12. Nucleoside-Diphosphate Kinase (ATP:UDP) (NDPK2), EC 2.7.4.6
   ATP + UDP <-> ADP + UTP  (cytosol)
   Genes: 218496.4.353_16.peg

13. Uridine triphosphate:AMP phosphotransferase (UTPATPT), EC 2.7.4.10
   AMP + UTP <-> ADP + UDP  (cytosol)
   Genes: 218496.4.287_17.peg

14. Ribonucleoside-Diphosphate Reductase (CDP) (RNDR3), EC 1.17.4.1
   CDP + Reduced thioredoxin -> dCDP + H2O + Oxidized thioredoxin  (cytosol)
   Genes: TW_RS03790 or TW_RS03795

15. adenylate kinase (dCTP) (ADK8)
   AMP + dCTP <-> ADP + dCDP  (cytosol)
   Genes: 218496.4.287_17.peg

16. Cytidylate Kinase (dCMP) (CYTK2), EC 2.7.4.13, 2.7.4.14, 2.7.4.25
   ATP + dCMP <-> ADP + dCDP  (cytosol)
   Genes: der [TW_RS00280]

17. Nucleoside-Diphosphate Kinase (ATP:dCDP) (NDPK7), EC 2.7.4.6
   ATP + dCDP <-> ADP + dCTP  (cytosol)
   Genes: ndk [TW_RS01560] or ndk [WP_011096244.1]

18. dCTP deaminase (DCTPD), EC 3.5.4.13
   dCTP + H2O + H+ -> dUTP + Ammonium  (cytosol)
   Genes: dcd [WP_011096733.1]

19. adenylate kinase (dUTP) (ADK11)
   AMP + dUTP <-> ADP + dUDP  (cytosol)
   Genes: 218496.4.287_17.peg

20. Nucleoside-Diphosphate Kinase (ATP:dUDP) (NDPK6), EC 2.7.4.6
   ATP + dUDP <-> ADP + dUTP  (cytosol)
   Genes: ndk [TW_RS01560] or ndk [WP_011096244.1]

21. ATP:dUMP Phosphotransferase (URIDK3), EC 3.2.1.18
   ATP + dUMP <-> ADP + dUDP  (cytosol)
   Genes: WP_011096357.1 or TW_RS04460

22. Deoxyguanylate Kinase (dGMP:ATP) (DGK1), EC 2.7.4.12, 2.7.4.13, 2.7.4.8
   ATP + dGMP <-> ADP + dGDP  (cytosol)
   Genes: (WP_011096357.1 or TW_RS04460) or (TW_RS04460 or WP_011096357.1)

23. adenylate kinase (dGTP) (ADK9)
   AMP + dGTP <-> ADP + dGDP  (cytosol)
   Genes: 218496.4.287_17.peg

24. Nucleoside-Diphosphate Kinase (ATP:dGDP) (NDPK5), EC 2.7.4.6
   ATP + dGDP <-> ADP + dGTP  (cytosol)
   Genes: ndk [TW_RS01560] or ndk [WP_011096244.1]

25. Nucleoside triphosphate tripolyhydrolase (NTPTP1), EC 3.1.5.1
   dGTP + H2O -> Deoxyguanosine + triphosphate(5-)  (cytosol)
   Genes: WP_011096432.1

26. adenylate kinase (Inorganic triphosphate) (ADK2), EC 2.7.4.3
   AMP + triphosphate(5-) <-> ADP + Diphosphate  (cytosol)
   Genes: WP_011096184.1 or TW_RS01240

27. Deoxyuridine Kinase (ATP:Deoxyuridine) (DURIK1), EC 2.7.1.145, 2.7.1.21
   ATP + Deoxyuridine -> ADP + dUMP + H+  (cytosol)
   Genes: TW_RS02385

28. Deoxyuridine Phosphorylase (DURIPP), EC 2.4.2.1, 2.4.2.2, 2.4.2.3, 2.4.2.4
   Deoxyuridine + phosphate <-> 2-Deoxy-D-ribose 1-phosphate + uracil  (cytosol)
   Genes: TW_RS00100 or WP_011095991.1

29. guanosine kinase (GSNK), EC 2.7.1.73
   ATP + Guanosine -> ADP + GMP + H+  (cytosol)

30. Guanylate Kinase (GMP:ATP) (GK1), EC 2.7.4.8
   ATP + GMP <-> ADP + GDP  (cytosol)
   Genes: (TW_RS04460 or WP_011096357.1) or (TW_RS04460 or WP_011096357.1)

31. guanylate kinase (GMPdATP) (GK2), EC 2.7.4.8
   dATP + GMP <-> dADP + GDP  (cytosol)
   Genes: TW_RS04460 or WP_011096357.1

32. adenylate kinase (dATP) (ADK7)
   AMP + dATP <-> ADP + dADP  (cytosol)
   Genes: 218496.4.287_17.peg

33. Nucleoside-Diphosphate Kinase (ATP:dADP) (NDPK8), EC 2.7.4.6
   ATP + dADP <-> ADP + dATP  (cytosol)
   Genes: ndk [TW_RS01560] or ndk [WP_011096244.1]

34. ATP:AMP Phosphotransferase Ec:2.7.4.11 (r0345)
   ATP + dAMP(2-) <-> ADP + dADP  (cytosol)
   Genes: WP_011096184.1 or TW_RS01240

35. IMP Dehydrogenase (IMPD), EC 1.1.1.205
   H2O + IMP + NAD+ -> H+ + NADH + Xanthosine 5-phosphate  (cytosol)
   Genes: 218496.4.98_19.peg

36. GMP Synthase (GMPS2), EC 6.3.5.2
   ATP + L-glutamine + H2O + Xanthosine 5-phosphate -> AMP + L-glutamate + GMP + 2 H+ + Diphosphate  (cytosol)
   Genes: 218496.4.93_17.peg or 218496.4.94_18.peg

37. Nucleoside-Diphosphate Kinase (ATP:GDP) (NDPK1), EC 2.7.4.6
   ATP + GDP <-> ADP + GTP  (cytosol)
   Genes: ndk [TW_RS01560] or ndk [WP_011096244.1]

38. Nucleoside-Diphosphate Kinase (ATP:DIDP) (NDPK10), EC 2.7.4.6
   ATP + dIDP <-> ADP + dITP(4-)  (cytosol)
   Genes: ndk [WP_011096244.1]

39. ATP:nucleoside-phosphate phosphotransferase (NPPH)
   ATP + Nucleoside phosphate <-> ADP + Nucleoside diphosphate  (cytosol)
   Genes: WP_011096357.1 or TW_RS04460

40. Purine-Nucleoside Phosphorylase (Adenosine) (PUNP1), EC 2.4.2.1
   Adenosine + phosphate <-> Adenine + alpha-D-Ribose 1-phosphate  (cytosol)
   Genes: TW_RS00100 or WP_011095991.1

41. Purine-Nucleoside Phosphorylase (Xanthosine) (PUNP7), EC 2.4.2.-, 2.4.2.1
   phosphate + xanthosine <-> alpha-D-Ribose 1-phosphate + Xanthine  (cytosol)
   Genes: TW_RS00100 or WP_011095991.1

42. Ribonucleoside-Diphosphate Reductase (ADP) (RNDR1), EC 1.17.4.1
   ADP + Reduced thioredoxin -> dADP + H2O + Oxidized thioredoxin  (cytosol)
   Genes: TW_RS03790 or TW_RS03795

43. Ribonucleoside-Diphosphate Reductase (GDP) (RNDR2), EC 1.17.4.1
   GDP + Reduced thioredoxin -> dGDP + H2O + Oxidized thioredoxin  (cytosol)
   Genes: TW_RS03790 or TW_RS03795

44. Ribonucleoside-Diphosphate Reductase (UDP) (RNDR4), EC 1.17.4.1
   Reduced thioredoxin + UDP -> dUDP + H2O + Oxidized thioredoxin  (cytosol)
   Genes: TW_RS03790 or TW_RS03795

45. Thymidine Kinase (ATP:Thymidine) (TMDK1), EC 2.7.1.145, 2.7.1.21
   ATP + Thymidine -> ADP + dTMP + H+  (cytosol)
   Genes: TW_RS02385

46. DTMP Kinase (DTMPK), EC 2.7.4.12, 2.7.4.13, 2.7.4.9
   ATP + dTMP -> ADP + dTDP  (cytosol)
   Genes: tmk [TW_RS03860] or tmk [WP_011096651.1]

47. adenylate kinase (dTTP) (ADK10)
   AMP + dTTP <-> ADP + dTDP  (cytosol)
   Genes: 218496.4.287_17.peg

48. Nucleoside-Diphosphate Kinase (ATP:dTDP) (NDPK4), EC 2.7.4.6
   ATP + dTDP <-> ADP + dTTP  (cytosol)
   Genes: ndk [TW_RS01560] or ndk [WP_011096244.1]

49. UMP Kinase (UMPK), EC 2.7.4.14, 2.7.4.22, 2.7.4.4
   ATP + UMP <-> ADP + UDP  (cytosol)
   Genes: (WP_011096184.1 or TW_RS01240) or (TW_RS04460 or WP_011096357.1)

50. ITPcytidine 5-phosphotransferase (CYTDK3), EC 2.7.4.14
   Cytidine + ITP(3-) -> CMP + H+ + IDP(3-)  (cytosol)
   Genes: der [TW_RS00280]

51. Nucleoside-Diphosphate Kinase (ATP:IDP) (NDPK9), EC 2.7.4.6
   ATP + IDP(3-) <-> ADP + ITP(3-)  (cytosol)
   Genes: ndk [TW_RS01560] or ndk [WP_011096244.1]

Genes: 218496.4.287_17.peg, WP_011096184.1, TW_RS01240, TW_RS02535, WP_011096425.1, TW_RS00565, WP_041610187.1, 218496.4.967.peg, TW_RS00575, der, dcd, WP_011096357.1, TW_RS04460, tmk, TW_RS02385, TW_RS00100, WP_011095991.1, 218496.4.93_17.peg, 218496.4.94_18.peg, 218496.4.98_19.peg, ndk, 218496.4.353_16.peg, WP_011096432.1, TW_RS03790, TW_RS03795